# Spliceosome - Aquarana catesbeiana (American bullfrog) (part 2 of 3)
KEGG pathway acat03040
Organism: Aquarana catesbeiana (American bullfrog) (Eukaryotes > Animals > Amphibians > Anura)
The steps and any description are KEGG's general ones. This genome's genes are matched to them by orthology.

[Genes]
  141141837: U2 spliceosomal RNA [K14277]
  141141843: U2 spliceosomal RNA [K14277]
  141141844: U2 spliceosomal RNA [K14277]
  141141845: U2 spliceosomal RNA [K14277]
  141141846: U2 spliceosomal RNA [K14277]
  141141847: U2 spliceosomal RNA [K14277]
  141141848: U2 spliceosomal RNA [K14277]
  141141849: U2 spliceosomal RNA [K14277]
  141141852: U2 spliceosomal RNA [K14277]
  141141863: U2 spliceosomal RNA [K14277]
  141141866: U2 spliceosomal RNA [K14277]
  141141867: U2 spliceosomal RNA [K14277]
  141141869: U2 spliceosomal RNA [K14277]
  141141871: U2 spliceosomal RNA [K14277]
  141141873: U2 spliceosomal RNA [K14277]
  141141874: U2 spliceosomal RNA [K14277]
  141141881: U2 spliceosomal RNA [K14277]
  141141882: U2 spliceosomal RNA [K14277]
  141141885: U2 spliceosomal RNA [K14277]
  141141893: U2 spliceosomal RNA [K14277]
  141141924: U2 spliceosomal RNA [K14277]
  141141930: U2 spliceosomal RNA [K14277]
  141141952: U2 spliceosomal RNA [K14277]
  141141955: U2 spliceosomal RNA [K14277]
  141146396: U2 spliceosomal RNA [K14277]
  141146398: U2 spliceosomal RNA [K14277]
  141146400: U2 spliceosomal RNA [K14277]
  141146456: U2 spliceosomal RNA [K14277]
  141146472: U2 spliceosomal RNA [K14277]
  141146478: U2 spliceosomal RNA [K14277]
  141104009: U4 spliceosomal RNA [K14278]
  141111540: U4 spliceosomal RNA [K14278]
  141124482: U4 spliceosomal RNA [K14278]
  141124483: U4 spliceosomal RNA [K14278]
  141124484: U4 spliceosomal RNA [K14278]
  141124485: U4 spliceosomal RNA [K14278]
  141134970: U4 spliceosomal RNA [K14278]
  141134971: U4 spliceosomal RNA [K14278]
  141134972: U4 spliceosomal RNA [K14278]
  141134973: U4 spliceosomal RNA [K14278]
  141134975: U4 spliceosomal RNA [K14278]
  141134977: U4 spliceosomal RNA [K14278]
  141134978: U4 spliceosomal RNA [K14278]
  141134979: U4 spliceosomal RNA [K14278]
  141134980: U4 spliceosomal RNA [K14278]
  141134981: U4 spliceosomal RNA [K14278]
  141134982: U4 spliceosomal RNA [K14278]
  141134983: U4 spliceosomal RNA [K14278]
  141134984: U4 spliceosomal RNA [K14278]
  141134985: U4 spliceosomal RNA [K14278]
  141134986: U4 spliceosomal RNA [K14278]
  141134988: U4 spliceosomal RNA [K14278]
  141134989: U4 spliceosomal RNA [K14278]
  141134991: U4 spliceosomal RNA [K14278]
  141134992: U4 spliceosomal RNA [K14278]
  141134993: U4 spliceosomal RNA [K14278]
  141134994: U4 spliceosomal RNA [K14278]
  141134995: U4 spliceosomal RNA [K14278]
  141134996: U4 spliceosomal RNA [K14278]
  141134997: U4 spliceosomal RNA [K14278]
  141134998: U4 spliceosomal RNA [K14278]
  141135000: U4 spliceosomal RNA [K14278]
  141135001: U4 spliceosomal RNA [K14278]
  141135002: U4 spliceosomal RNA [K14278]
  141135003: U4 spliceosomal RNA [K14278]
  141135004: U4 spliceosomal RNA [K14278]
  141135007: U4 spliceosomal RNA [K14278]
  141135008: U4 spliceosomal RNA [K14278]
  141135009: U4 spliceosomal RNA [K14278]
  141135010: U4 spliceosomal RNA [K14278]
  141135011: U4 spliceosomal RNA [K14278]
  141135013: U4 spliceosomal RNA [K14278]
  141135014: U4 spliceosomal RNA [K14278]
  141135015: U4 spliceosomal RNA [K14278]
  141135016: U4 spliceosomal RNA [K14278]
  141135017: U4 spliceosomal RNA [K14278]
  141135018: U4 spliceosomal RNA [K14278]
  141135019: U4 spliceosomal RNA [K14278]
  141135020: U4 spliceosomal RNA [K14278]
  141135021: U4 spliceosomal RNA [K14278]
  141135023: U4 spliceosomal RNA [K14278]
  141135025: U4 spliceosomal RNA [K14278]
  141135026: U4 spliceosomal RNA [K14278]
  141135027: U4 spliceosomal RNA [K14278]
  141135028: U4 spliceosomal RNA [K14278]
  141135029: U4 spliceosomal RNA [K14278]
  141135030: U4 spliceosomal RNA [K14278]
  141135031: U4 spliceosomal RNA [K14278]
  141135032: U4 spliceosomal RNA [K14278]
  141135033: U4 spliceosomal RNA [K14278]
  141135034: U4 spliceosomal RNA [K14278]
  141135036: U4 spliceosomal RNA [K14278]
  141135037: U4 spliceosomal RNA [K14278]
  141135039: U4 spliceosomal RNA [K14278]
  141135040: U4 spliceosomal RNA [K14278]
  141135041: U4 spliceosomal RNA [K14278]
  141135042: U4 spliceosomal RNA [K14278]
  141135043: U4 spliceosomal RNA [K14278]
  141135044: U4 spliceosomal RNA [K14278]
  141135045: U4 spliceosomal RNA [K14278]
  141135046: U4 spliceosomal RNA [K14278]
  141135048: U4 spliceosomal RNA [K14278]
  141135049: U4 spliceosomal RNA [K14278]
  141135050: U4 spliceosomal RNA [K14278]
  141135051: U4 spliceosomal RNA [K14278]
  141135052: U4 spliceosomal RNA [K14278]
  141135053: U4 spliceosomal RNA [K14278]
  141135054: U4 spliceosomal RNA [K14278]
  141135055: U4 spliceosomal RNA [K14278]
  141135056: U4 spliceosomal RNA [K14278]
  141135057: U4 spliceosomal RNA [K14278]
  141135059: U4 spliceosomal RNA [K14278]
  141135060: U4 spliceosomal RNA [K14278]
  141135061: U4 spliceosomal RNA [K14278]
  141135062: U4 spliceosomal RNA [K14278]
  141135063: U4 spliceosomal RNA [K14278]
  141135064: U4 spliceosomal RNA [K14278]
  141135065: U4 spliceosomal RNA [K14278]
  141135066: U4 spliceosomal RNA [K14278]
  141135067: U4 spliceosomal RNA [K14278]
  141135068: U4 spliceosomal RNA [K14278]
  141135070: U4 spliceosomal RNA [K14278]
  141135071: U4 spliceosomal RNA [K14278]
  141135072: U4 spliceosomal RNA [K14278]
  141135073: U4 spliceosomal RNA [K14278]
  141135075: U4 spliceosomal RNA [K14278]
  141135076: U4 spliceosomal RNA [K14278]
  141135077: U4 spliceosomal RNA [K14278]
  141135078: U4 spliceosomal RNA [K14278]
  141135079: U4 spliceosomal RNA [K14278]
  141135080: U4 spliceosomal RNA [K14278]
  141135082: U4 spliceosomal RNA [K14278]
  141135083: U4 spliceosomal RNA [K14278]
  141135084: U4 spliceosomal RNA [K14278]
  141135085: U4 spliceosomal RNA [K14278]
  141135086: U4 spliceosomal RNA [K14278]
  141135087: U4 spliceosomal RNA [K14278]
  141135088: U4 spliceosomal RNA [K14278]
  141135089: U4 spliceosomal RNA [K14278]
  141135090: U4 spliceosomal RNA [K14278]
  141135091: U4 spliceosomal RNA [K14278]
  141135093: U4 spliceosomal RNA [K14278]
  141135094: U4 spliceosomal RNA [K14278]
  141135095: U4 spliceosomal RNA [K14278]
  141135096: U4 spliceosomal RNA [K14278]
  141135097: U4 spliceosomal RNA [K14278]
  141135098: U4 spliceosomal RNA [K14278]
  141135099: U4 spliceosomal RNA [K14278]
  141135100: U4 spliceosomal RNA [K14278]
  141135101: U4 spliceosomal RNA [K14278]
  141135102: U4 spliceosomal RNA [K14278]
  141135104: U4 spliceosomal RNA [K14278]
  141135106: U4 spliceosomal RNA [K14278]
  141135107: U4 spliceosomal RNA [K14278]
  141135108: U4 spliceosomal RNA [K14278]
  141135109: U4 spliceosomal RNA [K14278]
  141135110: U4 spliceosomal RNA [K14278]
  141135111: U4 spliceosomal RNA [K14278]
  141135112: U4 spliceosomal RNA [K14278]
  141135113: U4 spliceosomal RNA [K14278]
  141135114: U4 spliceosomal RNA [K14278]
  141135116: U4 spliceosomal RNA [K14278]
  141135117: U4 spliceosomal RNA [K14278]
  141135118: U4 spliceosomal RNA [K14278]
  141135119: U4 spliceosomal RNA [K14278]
  141135120: U4 spliceosomal RNA [K14278]
  141135123: U4 spliceosomal RNA [K14278]
  141135124: U4 spliceosomal RNA [K14278]
  141135125: U4 spliceosomal RNA [K14278]
  141135126: U4 spliceosomal RNA [K14278]
  141135128: U4 spliceosomal RNA [K14278]
  141135130: U4 spliceosomal RNA [K14278]
  141135131: U4 spliceosomal RNA [K14278]
  141135132: U4 spliceosomal RNA [K14278]
  141135133: U4 spliceosomal RNA [K14278]
  141135134: U4 spliceosomal RNA [K14278]
  141135135: U4 spliceosomal RNA [K14278]
  141135136: U4 spliceosomal RNA [K14278]
  141135137: U4 spliceosomal RNA [K14278]
  141135139: U4 spliceosomal RNA [K14278]
  141135140: U4 spliceosomal RNA [K14278]
  141135142: U4 spliceosomal RNA [K14278]
  141135143: U4 spliceosomal RNA [K14278]
  141135144: U4 spliceosomal RNA [K14278]
  141135145: U4 spliceosomal RNA [K14278]
  141135146: U4 spliceosomal RNA [K14278]
  141135147: U4 spliceosomal RNA [K14278]
  141135148: U4 spliceosomal RNA [K14278]
  141135149: U4 spliceosomal RNA [K14278]
  141135150: U4 spliceosomal RNA [K14278]
  141135151: U4 spliceosomal RNA [K14278]
  141135153: U4 spliceosomal RNA [K14278]
  141135154: U4 spliceosomal RNA [K14278]
  141135155: U4 spliceosomal RNA [K14278]
  141135156: U4 spliceosomal RNA [K14278]
  141135157: U4 spliceosomal RNA [K14278]
  141135158: U4 spliceosomal RNA [K14278]
  141135159: U4 spliceosomal RNA [K14278]
  141135160: U4 spliceosomal RNA [K14278]
  141135161: U4 spliceosomal RNA [K14278]
  141135162: U4 spliceosomal RNA [K14278]
  141135164: U4 spliceosomal RNA [K14278]
  141135165: U4 spliceosomal RNA [K14278]
  141135166: U4 spliceosomal RNA [K14278]
  141135167: U4 spliceosomal RNA [K14278]
  141135168: U4 spliceosomal RNA [K14278]
  141135169: U4 spliceosomal RNA [K14278]
  141135170: U4 spliceosomal RNA [K14278]
  141135171: U4 spliceosomal RNA [K14278]
  141135172: U4 spliceosomal RNA [K14278]
  141135173: U4 spliceosomal RNA [K14278]
  141135175: U4 spliceosomal RNA [K14278]
  141135176: U4 spliceosomal RNA [K14278]
  141135177: U4 spliceosomal RNA [K14278]
  141135178: U4 spliceosomal RNA [K14278]
  141135180: U4 spliceosomal RNA [K14278]
  141135181: U4 spliceosomal RNA [K14278]
  141135182: U4 spliceosomal RNA [K14278]
  141135183: U4 spliceosomal RNA [K14278]
  141135184: U4 spliceosomal RNA [K14278]
  141135185: U4 spliceosomal RNA [K14278]
  141135187: U4 spliceosomal RNA [K14278]
  141135188: U4 spliceosomal RNA [K14278]
  141135189: U4 spliceosomal RNA [K14278]
  141135190: U4 spliceosomal RNA [K14278]
  141135191: U4 spliceosomal RNA [K14278]
  141135192: U4 spliceosomal RNA [K14278]
  141135193: U4 spliceosomal RNA [K14278]
  141135194: U4 spliceosomal RNA [K14278]
  141135195: U4 spliceosomal RNA [K14278]
  141135196: U4 spliceosomal RNA [K14278]
  141135198: U4 spliceosomal RNA [K14278]
  141135199: U4 spliceosomal RNA [K14278]
  141135200: U4 spliceosomal RNA [K14278]
  141135201: U4 spliceosomal RNA [K14278]
  141135202: U4 spliceosomal RNA [K14278]
  141135203: U4 spliceosomal RNA [K14278]
  141135204: U4 spliceosomal RNA [K14278]
  141135206: U4 spliceosomal RNA [K14278]
  141135207: U4 spliceosomal RNA [K14278]
  141135208: U4 spliceosomal RNA [K14278]
  141135209: U4 spliceosomal RNA [K14278]
  141135210: U4 spliceosomal RNA [K14278]
  141135211: U4 spliceosomal RNA [K14278]
  141135212: U4 spliceosomal RNA [K14278]
  141135213: U4 spliceosomal RNA [K14278]
  141135214: U4 spliceosomal RNA [K14278]
  141135215: U4 spliceosomal RNA [K14278]
  141135216: U4 spliceosomal RNA [K14278]
  141135217: U4 spliceosomal RNA [K14278]
  141135218: U4 spliceosomal RNA [K14278]
  141135219: U4 spliceosomal RNA [K14278]
  141135220: U4 spliceosomal RNA [K14278]
  141135222: U4 spliceosomal RNA [K14278]
  141135223: U4 spliceosomal RNA [K14278]
  141135224: U4 spliceosomal RNA [K14278]
  141135225: U4 spliceosomal RNA [K14278]
  141135226: U4 spliceosomal RNA [K14278]
  141135227: U4 spliceosomal RNA [K14278]
  141135228: U4 spliceosomal RNA [K14278]
  141135229: U4 spliceosomal RNA [K14278]
  141135230: U4 spliceosomal RNA [K14278]
  141135231: U4 spliceosomal RNA [K14278]
  141135232: U4 spliceosomal RNA [K14278]
  141135233: U4 spliceosomal RNA [K14278]
  141135234: U4 spliceosomal RNA [K14278]
  141135236: U4 spliceosomal RNA [K14278]
  141135238: U4 spliceosomal RNA [K14278]
  141135239: U4 spliceosomal RNA [K14278]
  141135240: U4 spliceosomal RNA [K14278]
  141135241: U4 spliceosomal RNA [K14278]
  141135242: U4 spliceosomal RNA [K14278]
  141135243: U4 spliceosomal RNA [K14278]
  141135244: U4 spliceosomal RNA [K14278]
  141135245: U4 spliceosomal RNA [K14278]
  141135246: U4 spliceosomal RNA [K14278]
  141135247: U4 spliceosomal RNA [K14278]
  141135248: U4 spliceosomal RNA [K14278]
  141135249: U4 spliceosomal RNA [K14278]
  141135250: U4 spliceosomal RNA [K14278]
  141135251: U4 spliceosomal RNA [K14278]
  141135252: U4 spliceosomal RNA [K14278]
  141135253: U4 spliceosomal RNA [K14278]
  141135254: U4 spliceosomal RNA [K14278]
  141135255: U4 spliceosomal RNA [K14278]
  141135256: U4 spliceosomal RNA [K14278]
  141135257: U4 spliceosomal RNA [K14278]
  141135258: U4 spliceosomal RNA [K14278]
  141135259: U4 spliceosomal RNA [K14278]
  141135260: U4 spliceosomal RNA [K14278]
  141135261: U4 spliceosomal RNA [K14278]
  141135262: U4 spliceosomal RNA [K14278]
  141135263: U4 spliceosomal RNA [K14278]
  141135264: U4 spliceosomal RNA [K14278]
  141135265: U4 spliceosomal RNA [K14278]
  141135266: U4 spliceosomal RNA [K14278]
  141135267: U4 spliceosomal RNA [K14278]
  141135268: U4 spliceosomal RNA [K14278]
  141135269: U4 spliceosomal RNA [K14278]
  141135270: U4 spliceosomal RNA [K14278]
  141135271: U4 spliceosomal RNA [K14278]
  141135272: U4 spliceosomal RNA [K14278]
  141135273: U4 spliceosomal RNA [K14278]
  141135274: U4 spliceosomal RNA [K14278]
  141135275: U4 spliceosomal RNA [K14278]
  141135276: U4 spliceosomal RNA [K14278]
  141135277: U4 spliceosomal RNA [K14278]
  141135278: U4 spliceosomal RNA [K14278]
  141135279: U4 spliceosomal RNA [K14278]
  141135280: U4 spliceosomal RNA [K14278]
  141135281: U4 spliceosomal RNA [K14278]
  141135282: U4 spliceosomal RNA [K14278]
  141135284: U4 spliceosomal RNA [K14278]
  141135286: U4 spliceosomal RNA [K14278]
  141135293: U4 spliceosomal RNA [K14278]
  141135294: U4 spliceosomal RNA [K14278]
  141135297: U4 spliceosomal RNA [K14278]
  141135298: U4 spliceosomal RNA [K14278]
  141135299: U4 spliceosomal RNA [K14278]
  141135300: U4 spliceosomal RNA [K14278]
  141135301: U4 spliceosomal RNA [K14278]
  141135302: U4 spliceosomal RNA [K14278]
  141135303: U4 spliceosomal RNA [K14278]
  141135304: U4 spliceosomal RNA [K14278]
  141135305: U4 spliceosomal RNA [K14278]
  141135460: U4 spliceosomal RNA [K14278]
  141135461: U4 spliceosomal RNA [K14278]
  141135489: U4 spliceosomal RNA [K14278]
  141135697: U4 spliceosomal RNA [K14278]
  141135714: U4 spliceosomal RNA [K14278]
  141101907: U5 spliceosomal RNA [K14279]
  141104017: U5 spliceosomal RNA [K14279]
  141104018: U5 spliceosomal RNA [K14279]
  141104019: U5 spliceosomal RNA [K14279]
  141104020: U5 spliceosomal RNA [K14279]
  141104021: U5 spliceosomal RNA [K14279]
  141104022: U5 spliceosomal RNA [K14279]
  141104023: U5 spliceosomal RNA [K14279]
  141104024: U5 spliceosomal RNA [K14279]
  141104025: U5 spliceosomal RNA [K14279]
  141104027: U5 spliceosomal RNA [K14279]
  141104028: U5 spliceosomal RNA [K14279]
  141104029: U5 spliceosomal RNA [K14279]
  141104030: U5 spliceosomal RNA [K14279]
  141106984: U5 spliceosomal RNA [K14279]
  141109120: U5 spliceosomal RNA [K14279]
  141111551: U5 spliceosomal RNA [K14279]
  141124510: U5 spliceosomal RNA [K14279]
  141124511: U5 spliceosomal RNA [K14279]
  141124512: U5 spliceosomal RNA [K14279]
  141124513: U5 spliceosomal RNA [K14279]
  141124515: U5 spliceosomal RNA [K14279]
  141124516: U5 spliceosomal RNA [K14279]
  141124517: U5 spliceosomal RNA [K14279]
  141124518: U5 spliceosomal RNA [K14279]
  141124519: U5 spliceosomal RNA [K14279]
  141124520: U5 spliceosomal RNA [K14279]
  141124521: U5 spliceosomal RNA [K14279]
  141124522: U5 spliceosomal RNA [K14279]
  141124523: U5 spliceosomal RNA [K14279]
  141124525: U5 spliceosomal RNA [K14279]
  141124527: U5 spliceosomal RNA [K14279]
  141124528: U5 spliceosomal RNA [K14279]
  141124529: U5 spliceosomal RNA [K14279]
  141124530: U5 spliceosomal RNA [K14279]
  141124531: U5 spliceosomal RNA [K14279]
  141124532: U5 spliceosomal RNA [K14279]
  141124533: U5 spliceosomal RNA [K14279]
  141124534: U5 spliceosomal RNA [K14279]
  141124535: U5 spliceosomal RNA [K14279]
  141124536: U5 spliceosomal RNA [K14279]
  141124538: U5 spliceosomal RNA [K14279]
  141124539: U5 spliceosomal RNA [K14279]
  141124542: U5 spliceosomal RNA [K14279]
  141124543: U5 spliceosomal RNA [K14279]
  141124544: U5 spliceosomal RNA [K14279]
  141124545: U5 spliceosomal RNA [K14279]
  141124546: U5 spliceosomal RNA [K14279]
  141124547: U5 spliceosomal RNA [K14279]
  141124548: U5 spliceosomal RNA [K14279]
  141124549: U5 spliceosomal RNA [K14279]
  141124551: U5 spliceosomal RNA [K14279]
  141124552: U5 spliceosomal RNA [K14279]
  141124553: U5 spliceosomal RNA [K14279]
  141124554: U5 spliceosomal RNA [K14279]
  141124555: U5 spliceosomal RNA [K14279]
  141124556: U5 spliceosomal RNA [K14279]
  141124558: U5 spliceosomal RNA [K14279]
  141124559: U5 spliceosomal RNA [K14279]
  141124560: U5 spliceosomal RNA [K14279]
  141124561: U5 spliceosomal RNA [K14279]
  141124563: U5 spliceosomal RNA [K14279]
  141124564: U5 spliceosomal RNA [K14279]
  141124565: U5 spliceosomal RNA [K14279]
  141124566: U5 spliceosomal RNA [K14279]
  141124567: U5 spliceosomal RNA [K14279]
  141124568: U5 spliceosomal RNA [K14279]
  141124569: U5 spliceosomal RNA [K14279]
  141124570: U5 spliceosomal RNA [K14279]
  141124571: U5 spliceosomal RNA [K14279]
  141124572: U5 spliceosomal RNA [K14279]
  141124575: U5 spliceosomal RNA [K14279]
  141124576: U5 spliceosomal RNA [K14279]
  141124577: U5 spliceosomal RNA [K14279]
  141124578: U5 spliceosomal RNA [K14279]
  141124579: U5 spliceosomal RNA [K14279]
  141124580: U5 spliceosomal RNA [K14279]
  141124581: U5 spliceosomal RNA [K14279]
  141124582: U5 spliceosomal RNA [K14279]
  141124583: U5 spliceosomal RNA [K14279]
  141124584: U5 spliceosomal RNA [K14279]
  141124586: U5 spliceosomal RNA [K14279]
  141124587: U5 spliceosomal RNA [K14279]
  141124588: U5 spliceosomal RNA [K14279]
  141124590: U5 spliceosomal RNA [K14279]
  141124591: U5 spliceosomal RNA [K14279]
  141124592: U5 spliceosomal RNA [K14279]
  141124593: U5 spliceosomal RNA [K14279]
  141124594: U5 spliceosomal RNA [K14279]
  141124595: U5 spliceosomal RNA [K14279]
  141124596: U5 spliceosomal RNA [K14279]
  141124598: U5 spliceosomal RNA [K14279]
  141124599: U5 spliceosomal RNA [K14279]
  141124600: U5 spliceosomal RNA [K14279]
  141124601: U5 spliceosomal RNA [K14279]
  141124602: U5 spliceosomal RNA [K14279]
  141124603: U5 spliceosomal RNA [K14279]
  141124604: U5 spliceosomal RNA [K14279]
  141124606: U5 spliceosomal RNA [K14279]
  141124607: U5 spliceosomal RNA [K14279]
  141124608: U5 spliceosomal RNA [K14279]
  141124610: U5 spliceosomal RNA [K14279]
  141124611: U5 spliceosomal RNA [K14279]
  141124612: U5 spliceosomal RNA [K14279]
  141124613: U5 spliceosomal RNA [K14279]
  141124614: U5 spliceosomal RNA [K14279]
  141124615: U5 spliceosomal RNA [K14279]
  141124616: U5 spliceosomal RNA [K14279]
  141124617: U5 spliceosomal RNA [K14279]
  141124618: U5 spliceosomal RNA [K14279]
  141124619: U5 spliceosomal RNA [K14279]
  141124622: U5 spliceosomal RNA [K14279]
  141124623: U5 spliceosomal RNA [K14279]
  141124624: U5 spliceosomal RNA [K14279]
  141124625: U5 spliceosomal RNA [K14279]
  141124626: U5 spliceosomal RNA [K14279]
  141124628: U5 spliceosomal RNA [K14279]
  141124629: U5 spliceosomal RNA [K14279]
  141124630: U5 spliceosomal RNA [K14279]
  141124631: U5 spliceosomal RNA [K14279]
  141124632: U5 spliceosomal RNA [K14279]
  141124634: U5 spliceosomal RNA [K14279]
  141124635: U5 spliceosomal RNA [K14279]
  141124636: U5 spliceosomal RNA [K14279]
  141124638: U5 spliceosomal RNA [K14279]
  141124639: U5 spliceosomal RNA [K14279]
  141124640: U5 spliceosomal RNA [K14279]
  141124641: U5 spliceosomal RNA [K14279]
  141124642: U5 spliceosomal RNA [K14279]
  141124643: U5 spliceosomal RNA [K14279]
  141124644: U5 spliceosomal RNA [K14279]
  141124646: U5 spliceosomal RNA [K14279]
  141124647: U5 spliceosomal RNA [K14279]
  141124648: U5 spliceosomal RNA [K14279]
  141124649: U5 spliceosomal RNA [K14279]
  141124650: U5 spliceosomal RNA [K14279]
  141124651: U5 spliceosomal RNA [K14279]
  141124652: U5 spliceosomal RNA [K14279]
  141124654: U5 spliceosomal RNA [K14279]
  141124655: U5 spliceosomal RNA [K14279]
  141124656: U5 spliceosomal RNA [K14279]
  141124658: U5 spliceosomal RNA [K14279]
  141124659: U5 spliceosomal RNA [K14279]
  141124660: U5 spliceosomal RNA [K14279]
  141124661: U5 spliceosomal RNA [K14279]
  141124662: U5 spliceosomal RNA [K14279]
  141124663: U5 spliceosomal RNA [K14279]
  141124664: U5 spliceosomal RNA [K14279]
  141124665: U5 spliceosomal RNA [K14279]
  141124666: U5 spliceosomal RNA [K14279]
  141124667: U5 spliceosomal RNA [K14279]
  141124670: U5 spliceosomal RNA [K14279]
  141124671: U5 spliceosomal RNA [K14279]
  141124672: U5 spliceosomal RNA [K14279]
  141124673: U5 spliceosomal RNA [K14279]
  141124674: U5 spliceosomal RNA [K14279]
  141124675: U5 spliceosomal RNA [K14279]
  141124676: U5 spliceosomal RNA [K14279]
  141124677: U5 spliceosomal RNA [K14279]
  141124678: U5 spliceosomal RNA [K14279]
  141124679: U5 spliceosomal RNA [K14279]
  141124681: U5 spliceosomal RNA [K14279]
  141124682: U5 spliceosomal RNA [K14279]
  141124683: U5 spliceosomal RNA [K14279]
  141124684: U5 spliceosomal RNA [K14279]
  141124686: U5 spliceosomal RNA [K14279]
  141124687: U5 spliceosomal RNA [K14279]
  141124688: U5 spliceosomal RNA [K14279]
  141124689: U5 spliceosomal RNA [K14279]
  141124690: U5 spliceosomal RNA [K14279]
  141124691: U5 spliceosomal RNA [K14279]
  141124693: U5 spliceosomal RNA [K14279]
  141124694: U5 spliceosomal RNA [K14279]
  141124695: U5 spliceosomal RNA [K14279]
  141124696: U5 spliceosomal RNA [K14279]
  141124697: U5 spliceosomal RNA [K14279]
  141124698: U5 spliceosomal RNA [K14279]
  141124699: U5 spliceosomal RNA [K14279]
  141124700: U5 spliceosomal RNA [K14279]
  141124703: U5 spliceosomal RNA [K14279]
  141124704: U5 spliceosomal RNA [K14279]
  141124706: U5 spliceosomal RNA [K14279]
  141124707: U5 spliceosomal RNA [K14279]
  141124708: U5 spliceosomal RNA [K14279]
  141124709: U5 spliceosomal RNA [K14279]
  141124710: U5 spliceosomal RNA [K14279]
  141124711: U5 spliceosomal RNA [K14279]
  141124712: U5 spliceosomal RNA [K14279]
  141124713: U5 spliceosomal RNA [K14279]
  141124714: U5 spliceosomal RNA [K14279]
  141124715: U5 spliceosomal RNA [K14279]
  141124717: U5 spliceosomal RNA [K14279]
  141124719: U5 spliceosomal RNA [K14279]
  141124720: U5 spliceosomal RNA [K14279]
  141124721: U5 spliceosomal RNA [K14279]
  141124722: U5 spliceosomal RNA [K14279]
  141124723: U5 spliceosomal RNA [K14279]
  141124724: U5 spliceosomal RNA [K14279]
  141124725: U5 spliceosomal RNA [K14279]
  141124726: U5 spliceosomal RNA [K14279]
  141124727: U5 spliceosomal RNA [K14279]
  141124729: U5 spliceosomal RNA [K14279]
  141124730: U5 spliceosomal RNA [K14279]
  141124731: U5 spliceosomal RNA [K14279]
  141124732: U5 spliceosomal RNA [K14279]
  141124733: U5 spliceosomal RNA [K14279]
  141124735: U5 spliceosomal RNA [K14279]
  141124736: U5 spliceosomal RNA [K14279]
  141124737: U5 spliceosomal RNA [K14279]
  141124738: U5 spliceosomal RNA [K14279]
  141124739: U5 spliceosomal RNA [K14279]
  141124741: U5 spliceosomal RNA [K14279]
  141124742: U5 spliceosomal RNA [K14279]
  141124743: U5 spliceosomal RNA [K14279]
  141124744: U5 spliceosomal RNA [K14279]
  141124745: U5 spliceosomal RNA [K14279]
  141124747: U5 spliceosomal RNA [K14279]
  141124748: U5 spliceosomal RNA [K14279]
  141124749: U5 spliceosomal RNA [K14279]
  141124751: U5 spliceosomal RNA [K14279]
  141124752: U5 spliceosomal RNA [K14279]
  141124754: U5 spliceosomal RNA [K14279]
  141124755: U5 spliceosomal RNA [K14279]
  141124756: U5 spliceosomal RNA [K14279]
  141124757: U5 spliceosomal RNA [K14279]
  141124758: U5 spliceosomal RNA [K14279]
  141124759: U5 spliceosomal RNA [K14279]
  141124760: U5 spliceosomal RNA [K14279]
  141124761: U5 spliceosomal RNA [K14279]
  141124762: U5 spliceosomal RNA [K14279]
  141124763: U5 spliceosomal RNA [K14279]
  141124765: U5 spliceosomal RNA [K14279]
  141124767: U5 spliceosomal RNA [K14279]
  141124768: U5 spliceosomal RNA [K14279]
  141124769: U5 spliceosomal RNA [K14279]
  141124770: U5 spliceosomal RNA [K14279]
  141124771: U5 spliceosomal RNA [K14279]
  141124772: U5 spliceosomal RNA [K14279]
  141124773: U5 spliceosomal RNA [K14279]
  141124774: U5 spliceosomal RNA [K14279]
  141124775: U5 spliceosomal RNA [K14279]
  141124777: U5 spliceosomal RNA [K14279]
  141124778: U5 spliceosomal RNA [K14279]
  141124779: U5 spliceosomal RNA [K14279]
  141124780: U5 spliceosomal RNA [K14279]
  141124781: U5 spliceosomal RNA [K14279]
  141124783: U5 spliceosomal RNA [K14279]
  141124784: U5 spliceosomal RNA [K14279]
  141124785: U5 spliceosomal RNA [K14279]
  141124786: U5 spliceosomal RNA [K14279]
  141124787: U5 spliceosomal RNA [K14279]
  141124789: U5 spliceosomal RNA [K14279]
  141124790: U5 spliceosomal RNA [K14279]
  141124791: U5 spliceosomal RNA [K14279]
  141124792: U5 spliceosomal RNA [K14279]
  141124793: U5 spliceosomal RNA [K14279]
  141124794: U5 spliceosomal RNA [K14279]
  141124795: U5 spliceosomal RNA [K14279]
  141124796: U5 spliceosomal RNA [K14279]
  141124797: U5 spliceosomal RNA [K14279]
  141124799: U5 spliceosomal RNA [K14279]
  141124801: U5 spliceosomal RNA [K14279]
  141124802: U5 spliceosomal RNA [K14279]
  141124803: U5 spliceosomal RNA [K14279]
  141124804: U5 spliceosomal RNA [K14279]
  141124805: U5 spliceosomal RNA [K14279]
  141124806: U5 spliceosomal RNA [K14279]
  141124807: U5 spliceosomal RNA [K14279]
  141124808: U5 spliceosomal RNA [K14279]
  141124809: U5 spliceosomal RNA [K14279]
  141124810: U5 spliceosomal RNA [K14279]
  141124812: U5 spliceosomal RNA [K14279]
  141124813: U5 spliceosomal RNA [K14279]
  141124815: U5 spliceosomal RNA [K14279]
  141124816: U5 spliceosomal RNA [K14279]
  141124817: U5 spliceosomal RNA [K14279]
  141124818: U5 spliceosomal RNA [K14279]
  141124819: U5 spliceosomal RNA [K14279]
  141124820: U5 spliceosomal RNA [K14279]
  141124821: U5 spliceosomal RNA [K14279]
  141124822: U5 spliceosomal RNA [K14279]
  141124824: U5 spliceosomal RNA [K14279]
  141124825: U5 spliceosomal RNA [K14279]
  141124826: U5 spliceosomal RNA [K14279]
  141124827: U5 spliceosomal RNA [K14279]
  141124828: U5 spliceosomal RNA [K14279]
  141124829: U5 spliceosomal RNA [K14279]
  141124831: U5 spliceosomal RNA [K14279]
  141124832: U5 spliceosomal RNA [K14279]
  141124833: U5 spliceosomal RNA [K14279]
  141124834: U5 spliceosomal RNA [K14279]
  141124836: U5 spliceosomal RNA [K14279]
  141124837: U5 spliceosomal RNA [K14279]
  141124838: U5 spliceosomal RNA [K14279]
  141124839: U5 spliceosomal RNA [K14279]
  141124840: U5 spliceosomal RNA [K14279]
  141124841: U5 spliceosomal RNA [K14279]
  141124842: U5 spliceosomal RNA [K14279]
  141124843: U5 spliceosomal RNA [K14279]
  141124844: U5 spliceosomal RNA [K14279]
  141124845: U5 spliceosomal RNA [K14279]
  141124847: U5 spliceosomal RNA [K14279]
  141124848: U5 spliceosomal RNA [K14279]
  141124849: U5 spliceosomal RNA [K14279]
  141124850: U5 spliceosomal RNA [K14279]
  141124851: U5 spliceosomal RNA [K14279]
  141124852: U5 spliceosomal RNA [K14279]
  141124853: U5 spliceosomal RNA [K14279]
  141124854: U5 spliceosomal RNA [K14279]
  141124855: U5 spliceosomal RNA [K14279]
  141124856: U5 spliceosomal RNA [K14279]
  141124858: U5 spliceosomal RNA [K14279]
  141124859: U5 spliceosomal RNA [K14279]
  141124860: U5 spliceosomal RNA [K14279]
  141124863: U5 spliceosomal RNA [K14279]
  141124864: U5 spliceosomal RNA [K14279]
  141124866: U5 spliceosomal RNA [K14279]
  141124867: U5 spliceosomal RNA [K14279]
  141124868: U5 spliceosomal RNA [K14279]
  141124869: U5 spliceosomal RNA [K14279]
  141124870: U5 spliceosomal RNA [K14279]
  141124872: U5 spliceosomal RNA [K14279]
  141124873: U5 spliceosomal RNA [K14279]
  141124874: U5 spliceosomal RNA [K14279]
  141124875: U5 spliceosomal RNA [K14279]
  141124876: U5 spliceosomal RNA [K14279]
  141124877: U5 spliceosomal RNA [K14279]
  141124878: U5 spliceosomal RNA [K14279]
  141124879: U5 spliceosomal RNA [K14279]
  141124880: U5 spliceosomal RNA [K14279]
  141124881: U5 spliceosomal RNA [K14279]
  141124883: U5 spliceosomal RNA [K14279]
  141124884: U5 spliceosomal RNA [K14279]
  141124885: U5 spliceosomal RNA [K14279]
  141124886: U5 spliceosomal RNA [K14279]
  141124887: U5 spliceosomal RNA [K14279]
  141124888: U5 spliceosomal RNA [K14279]
  141124889: U5 spliceosomal RNA [K14279]
  141124890: U5 spliceosomal RNA [K14279]
  141124891: U5 spliceosomal RNA [K14279]
  141124892: U5 spliceosomal RNA [K14279]
  141124895: U5 spliceosomal RNA [K14279]
  141124896: U5 spliceosomal RNA [K14279]
  141124897: U5 spliceosomal RNA [K14279]
  141124898: U5 spliceosomal RNA [K14279]
  141124899: U5 spliceosomal RNA [K14279]
